# Homologous recombination - Nannospalax galili (Upper Galilee mountains blind mole rat)
KEGG pathway ngi03440
Organism: Nannospalax galili (Upper Galilee mountains blind mole rat) (Eukaryotes > Animals > Mammals > Rodents)
Projected from a reference pathway through KEGG orthologs, so not all of it need apply to this organism.
Class: Genetic Information Processing > Replication and repair

Interactions and regulation (reference wiring, genes placed by orthology):
  Key: -> activation, -| inhibition, => induced expression, =| repressed expression, --- binding, -+- dissociation, ..> indirect effect, -/- lost interaction, ... state change.
  Atm phosphorylates Brca1
  Brca1 --- Brip1; Bard1; Rbbp8; Palb2; Abraxas1
  Brca1 is linked to Brca2 and Sem1 (relation type not given)
  Rbbp8 --- Mre11
  Brip1 --- Topbp1
  Brca2 --- Sem1
  Palb2 --- Brca2
  Rad50 --- Mre11; Rbbp8
  Rad50 is linked to Nbn (relation type not given)
  Babam1 --- Babam2; Brcc3; Abraxas1
  Babam1 is linked to Uimc1 (relation type not given)
  Sycp3 -| Brca2

Genes:
  Pnpt1 (103725700): polyribonucleotide nucleotidyltransferase 1 [K00962; EC 2.7.7.8]
  Cdk1 (103736117): cyclin dependent kinase 1 [K02087; EC 2.7.11.22, 2.7.11.23]
  Cdk2 (103746495): cyclin dependent kinase 2 [K02206; EC 2.7.11.22]
  Mcm5 (103742104): minichromosome maintenance complex component 5 [K02209; EC 5.6.2.3]
  Mcm7 (103733539): minichromosome maintenance complex component 7 [K02210; EC 5.6.2.3]
  Chek1 (103735579): checkpoint kinase 1 [K02216; EC 2.7.11.1]
  Pold1 (103743697): DNA polymerase delta 1, catalytic subunit [K02327; EC 2.7.7.7]
  Pold2 (103734979): DNA polymerase delta subunit 2 [K02328]
  Mcm2 (103730354): minichromosome maintenance complex component 2 [K02540; EC 5.6.2.3]
  Mcm3 (103727368): minichromosome maintenance complex component 3 [K02541; EC 5.6.2.3]
  Mcm6 (103734618): minichromosome maintenance complex component 6 [K02542; EC 5.6.2.3]
  Rad1 (103735939): RAD1 checkpoint DNA exonuclease [K02830; EC 3.1.11.2]
  Ssbp1 (103726113): single-strand DNA-binding protein [K03111]
  Top3a (103724829): topoisomerase (DNA) III alpha [K03165; EC 5.6.2.1]
  Top3b (103741435): topoisomerase (DNA) III beta [K03165; EC 5.6.2.1]
  Pold3 (103743035): DNA polymerase delta 3, accessory subunit [K03504]
  Pold4 (103725579): DNA polymerase delta subunit 4 [K03505]
  Tp53 (103752115): tumor protein p53 [K04451]
  Rad51 (103744912): RAD51 recombinase [K04482]
  Atm (103731335): ATM serine/threonine kinase [K04728; EC 2.7.11.1]
  Atr (103752518): ATR serine/threonine kinase [K06640; EC 2.7.11.1]
  Chek2 (103750875): checkpoint kinase 2 [K06641; EC 2.7.11.1]
  Rad17 (103738722): cell cycle checkpoint protein [K06662]
  Rpa1 (103730521): replication protein A1 [K07466]
  Mlh1 (103731918): mutL homolog 1 [K08734]
  Msh6 (103725738): mutS homolog 6 [K08737]
  Brca2 (103727209): BRCA2, DNA repair associated [K08775]
  Mus81 (103725003): crossover junction endonuclease MUS81 [K08991; EC 3.1.22.-]
  Slx4 (103745053): SLX4 structure-specific endonuclease subunit [K10484]
  Ube2n (103726324): ubiquitin conjugating enzyme E2 N [K10580; EC 2.3.2.23]
  103744085: ubiquitin-conjugating enzyme E2 N-like [K10580; EC 2.3.2.23]
  Herc2 (103734605): HECT and RLD domain containing E3 ubiquitin protein ligase 2 [K10595; EC 2.3.2.26]
  Brca1 (103751919): BRCA1, DNA repair associated [K10605; EC 2.3.2.27]
  Rad18 (103751408): RAD18, E3 ubiquitin protein ligase [K10627; EC 2.3.2.27]
  Rnf8 (103739643): ring finger protein 8 [K10667; EC 2.3.2.27]
  Bard1 (103727802): BRCA1 associated RING domain 1 [K10683]
  Topbp1 (103746562): topoisomerase (DNA) II binding protein 1 [K10728]
  Recql4 (103735237): RecQ like helicase 4 [K10730; EC 5.6.2.4]
  Rpa2 (103745930): replication factor A2 [K10739]
  Rpa3 (103751702): replication factor A3 [K10740]
  Dna2 (103733774): DNA replication helicase\/nuclease 2 [K10742; EC 5.6.2.3, 3.1.-.-]
  Exo1 (103746889): exonuclease 1 [K10746; EC 3.1.-.-]
  Lig1 (103732421): DNA ligase 1 [K10747; EC 6.5.1.1, 6.5.1.6, 6.5.1.7]
  Mre11 (103725801): MRE11 homolog, double strand break repair nuclease [K10865]
  Rad50 (103747027): RAD50 double strand break repair protein [K10866; EC 3.6.-.-]
  Nbn (103729534): nibrin [K10867]
  Rad51b (103749301): RAD51-like protein 1 [K10869]
  Rad51c (103741775): RAD51-like protein 2 [K10870]
  Rad51d (103746063): RAD51-like protein 3 [K10871]
  Rad52 (103739371): DNA repair and recombination protein RAD52 [K10873]
  Rad54l (103730311): DNA repair and recombination protein RAD54 and RAD54-like protein [K10875; EC 5.6.2.-]
  Rad54b (103745826): DNA repair and recombination protein RAD54B [K10877; EC 5.6.2.-]
  Xrcc2 (103745328): DNA-repair protein XRCC2 [K10879]
  Xrcc3 (103727608): DNA-repair protein XRCC3 [K10880]
  Sem1 (103751713): SEM1, 26S proteasome complex subunit [K10881]
  Fancm (103751929): fanconi anemia group M protein [K10896]
  Palb2 (103742732): partner and localizer of BRCA2 [K10897]
  Wrn (103743580): Werner syndrome RecQ like helicase [K10900; EC 5.6.2.4]
  Blm (103749882): Bloom syndrome RecQ like helicase [K10901; EC 5.6.2.4]
  Recql5 (103732723): RecQ like helicase 5 [K10902; EC 5.6.2.4]
  Hus1 (103741482): HUS1 checkpoint clamp component [K10903]
  Atrip (103750225): ATR interacting protein [K10905]
  Rmi1 (103747092): RecQ-mediated genome instability protein 1 [K10990]
  Rad9a (103725583): RAD9 checkpoint clamp component A [K10994; EC 3.1.11.2]
  Rtel1 (103742266): regulator of telomere elongation helicase 1 [K11136; EC 5.6.2.3]
  103727888: histone H2AX [K11251]
  103728040: histone H2A.Z [K11251]
  103728171: histone H2A-Bbd type 1-like [K11251]
  103728660: histone H2A type 1 [K11251]
  103728663: histone H2A type 1-H [K11251]
  103728667: histone H2A type 1 [K11251]
  103728668: histone H2A type 1-H [K11251]
  103728675: histone H2A type 1 [K11251]
  103728677: histone H2A type 1-like [K11251]
  103729053: histone H2A type 3 [K11251]
  103729722: core histone macro-H2A.2 [K11251]
  103733094: histone H2A type 1 [K11251]
  103733098: histone H2A type 1 [K11251]
  103733101: histone H2A type 1 [K11251]
  103733108: histone H2A type 1-like [K11251]
  103733115: histone H2A type 1 [K11251]
  103733117: histone H2A type 1 [K11251]
  103733127: histone H2A type 1-H-like [K11251]
  103733143: histone H2A, sperm-like [K11251]
  103734158: histone H2A-Bbd type 1-like [K11251]
  103734994: histone H2A.V [K11251]
  103742644: histone H2A type 2-A [K11251]
  103742646: histone H2A type 2-A-like [K11251]
  103742651: histone H2A type 2-C [K11251]
  103742652: histone H2A type 2-B [K11251]
  103746136: core histone macro-H2A.1 [K11251]
  103746567: histone H2A-Bbd type 1-like [K11251]
  103747948: histone H2A-Bbd type 1-like [K11251]
  103747949: histone H2A-Bbd type 1-like [K11251]
  103749476: histone H2A type 1-D-like [K11251]
  103752318: histone H2A.J [K11251]
  Pds5b (103727205): PDS5 cohesin associated factor B [K11267]
  Pds5a (103729244): PDS5 cohesin associated factor A [K11267]
  H1-5 (103728673): histone H1.5 [K11275]
  103730337: histone H1x [K11275]
  103733090: histone H1.3 [K11275]
  H1-4 (103733107): histone H1.4 [K11275]
  H1-2 (103733113): histone H1.2 [K11275]
  H1-1 (103733120): histone H1.1 [K11275]
  103733141: histone H1t-like [K11275]
  103748604: histone H1.0 [K11275]
  Brcc3 (103741294): BRCA1/BRCA2-containing complex subunit 3 [K11864; EC 3.4.19.-]
  Babam2 (103730232): brain and reproductive organ-expressed (TNFRSF1A modulator) [K12173]
  Slx1a (103726393): structure-specific endonuclease subunit SLX1 [K15078; EC 3.6.1.-]
  Pif1 (103736772): PIF1 5'-to-3' DNA helicase [K15255; EC 5.6.2.3]
  Gen1 (103726577): holliday junction resolvase GEN1/YEN1 [K15338; EC 3.1.-.-]
  Brip1 (103741754): BRCA1 interacting protein C-terminal helicase 1 [K15362; EC 5.6.2.3]
  Rmi2 (103731575): RecQ-mediated genome instability protein 2 [K15365]
  Pias4 (103737273): protein inhibitor of activated STAT 4 [K16065; EC 2.3.2.27]
  Sycp3 (103733733): synaptonemal complex protein 3 [K19528]
  Rbbp8 (103728989): DNA endonuclease RBBP8 [K20773; EC 3.1.-.-]
  Abraxas1 (103748982): BRCA1-A complex subunit Abraxas [K20774]
  Uimc1 (103745387): BRCA1-A complex subunit RAP80 [K20775]
  Babam1 (103726906): BRISC and BRCA1 A complex member 1 [K20776]
  103725393: E3 ubiquitin-protein ligase RNF168-like [K20779; EC 2.3.2.31]
  Rnf168 (103738509): ring finger protein 168 [K20779; EC 2.3.2.31]
  Mdc1 (103740573): mediator of DNA damage checkpoint protein 1 [K20780]
  Tp53bp1 (103725082): tumor suppressor p53-binding protein 1 [K20915]
  Nsmce2 (103743912): NSE2/MMS21 homolog, SMC5-SMC6 complex SUMO ligase [K22756; EC 2.3.2.-]
  Fignl1 (103746992): fidgetin like 1 [K22766; EC 5.6.2.-]
  Smc5 (103741834): structural maintenance of chromosomes protein 5 [K22803]
  Smc6 (103726576): structural maintenance of chromosomes protein 6 [K22804]
  Spidr (103743267): DNA repair-scaffolding protein [K22806]
  Nsmce1 (103741022): NSE1 homolog, SMC5-SMC6 complex component [K22817; EC 2.3.2.27]
  103724999: non-structural maintenance of chromosomes element 3 [K22823]
  Nsmce3 (103748077): non-structural maintenance of chromosomes element 3 [K22823]
  Nsmce4a (103729269): non-structural maintenance of chromosomes element 4 [K22825]
  Zswim7 (103727272): zinc finger SWIM domain-containing protein 7 [K25770]
